# Chromatin organisation > nucleosome remodeling > SWI/SNF chromatin remodeling complexes > plant-specific components > component LUH

Organism: Actinidia chinensis
Source: MapMan bin assignment (PLAZA 5.0)

Genes assigned to this bin (9):
- Actinidia15705
- Actinidia13278
- Actinidia29313
- Actinidia25130
- Actinidia07588
- Actinidia26130
- Actinidia39468
- Actinidia37590
- Actinidia09484

Identifier: 12.4.1.3.4
Parent bin: Chromatin organisation > nucleosome remodeling > SWI/SNF chromatin remodeling complexes > plant-specific components
